Protoheme biosynthesis in Allobosea psychrotolerans

Class: Porphyrin-containing compound metabolism. Proteins placed by automatic annotation (unreviewed entries).

Sub-pathway: protoheme from protoporphyrin-IX
Step 1 of 1: protoporphyrin ferrochelatase (EC 4.98.1.1); coproporphyrin ferrochelatase (EC 4.99.1.9). Genes: hemH (CYD53_12219, A0A2S4LWQ6)
  heme b + 2 H(+) = protoporphyrin IX + Fe(2+) [RHEA:22584]
  Fe-coproporphyrin III + 2 H(+) = coproporphyrin III + Fe(2+) [RHEA:49572]
